Oribacterium_sp._NK2B42_[OrispNK2B42_FD]-draft (thh32/MiMiC2): thiazole component of thiamine diphosphate biosynthesis I
Organism: Oribacterium sp. NK2B42
3 reactions and 5 genes.

- H+ + Pyruvate + Glyceraldehyde3-phosphate -> CO2 + 1-deoxy-D-xylulose5-phosphate in the cytosol. 1-Deoxy-D-xylulose-5-phosphate pyruvate-lyase (carboxylating) (EC 2.2.1.7, 4.1.3.37), encoded by scaffold00011_55321_56232 or scaffold00014_48809_46995.
- L-Cysteine + a [ThiI sulfur-carrier protein]-L-cysteine -> L-Alanine + a ThiI persulfide in the cytosol. RXN-9787 (EC 2.8.1.7), encoded by scaffold00008_95487_94339 or scaffold00015_67269_66124 or scaffold00075_2059_935.
- 2 Reducedferredoxin + a ThiI persulfide + Adenylated-ThiS-Proteins -> AMP + 2 Oxidizedferredoxin + a [ThiI sulfur-carrier protein]-L-cysteine + C-terminal Gly-NH-CH(2)-C(O)SH residue in the cytosol. RXN-9788 (EC 2.8.1.7), encoded by scaffold00008_95487_94339 or scaffold00015_67269_66124 or scaffold00075_2059_935.